Organism: Spodoptera exigua. Proteins placed by automatic annotation (unreviewed entries).

Sub-pathway: UDP-alpha-D-glucuronate from UDP-alpha-D-glucose
Step 1 of 1: UDP-glucose 6-dehydrogenase (EC 1.1.1.22). Genes: HW555_009376 (A0A835GB56)
  UDP-alpha-D-glucose + 2 NAD(+) + H2O = UDP-alpha-D-glucuronate + 2 NADH + 3 H(+) [RHEA:23596]

Pathway: UDP-alpha-D-glucuronate biosynthesis (nucleotide-sugar biosynthesis) in Spodoptera exigua.
